Organism: Aspergillus phoenicis ATCC 13157. Proteins placed by automatic annotation (unreviewed entries).

Member: very-long-chain (3R)-3-hydroxyacyl-CoA dehydratase (EC 4.2.1.134). Genes: M752DRAFT_248772 (A0A370PQY5), M752DRAFT_272709 (A0A370PYE2)
  a very-long-chain (3R)-3-hydroxyacyl-CoA = a very-long-chain (2E)-enoyl-CoA + H2O [RHEA:45812]
Member: very-long-chain 3-oxoacyl-CoA reductase (EC 1.1.1.330). Genes: M752DRAFT_21007 (A0A370PI62)
  a very-long-chain (3R)-3-hydroxyacyl-CoA + NADP(+) = a very-long-chain 3-oxoacyl-CoA + NADPH + H(+) [RHEA:48680]

Pathway: fatty acid biosynthesis (lipid metabolism) in Aspergillus phoenicis ATCC 13157.
